Pathway: Ether lipid metabolism - Athene noctua (little owl)
KEGG pathway anoc00565
Organism: Athene noctua (little owl) (Eukaryotes > Animals > Birds > Strigiformes)
Derived from the reference map by orthology, which does not show that the pathway is active here.
Only part of this genome's gene assignments is listed here.
Class: Metabolism > Lipid metabolism

[Sulfoglycolipids biosynthesis, ceramide/1-alkyl-2-acylglycerol => sulfatide/seminolipid (module M00067, complete in this genome)]
1. N-Acylsphingosine => Galactosylceramide. UDP-alpha-D-galactose + N-Acylsphingosine <=> UDP + Galactosylceramide (R01500, EC 2.4.1.47). Catalysed by ceramide galactosyltransferase: UGT8 (141960200), 141961434.
2. Galactosylceramide => Sulfatide. 3'-Phosphoadenylyl sulfate + Galactosylceramide <=> Adenosine 3',5'-bisphosphate + Sulfatide (R04017, EC 2.8.2.11). Catalysed by galactosylceramide sulfotransferase: GAL3ST1 (141967347).
3. New starting compound: 1-Alkyl-2-acylglycerol => Galactosyl-1-alkyl-2-acylglycerol. 1-Alkyl-2-acylglycerol + UDP-alpha-D-galactose <=> Galactosyl-1-alkyl-2-acylglycerol + UDP (R10804, EC 2.4.1.47). Catalysed by ceramide galactosyltransferase: UGT8, 141961434.
4. Galactosyl-1-alkyl-2-acylglycerol => Seminolipid. 3'-Phosphoadenylyl sulfate + Galactosyl-1-alkyl-2-acylglycerol <=> Adenosine 3',5'-bisphosphate + Seminolipid (R10805, EC 2.8.2.11). Catalysed by galactosylceramide sulfotransferase: GAL3ST1.

[Further reactions]
  1-(1-Alkenyl)-sn-glycero-3-phosphocholine => sn-Glycero-3-phosphocholine. 1-(1-Alkenyl)-sn-glycero-3-phosphocholine + H2O <=> Aldehyde + sn-Glycero-3-phosphocholine (R02745, EC 3.3.2.2). Catalysed by alkenylglycerophosphocholine hydrolase: TMEM86A (141965912).
  sn-Glycero-3-phosphoethanolamine => 1-(1-Alkenyl)-sn-glycero-3-phosphoethanolamine. 1-(1-Alkenyl)-sn-glycero-3-phosphoethanolamine + H2O <=> Aldehyde + sn-Glycero-3-phosphoethanolamine (R03415, EC 3.3.2.2). Catalysed by alkenylglycerophosphocholine hydrolase: TMEM86A.
  O-1-Alk-1-enyl-2-acyl-sn-glycero-3-phosphoethanolamine => 1-(1-Alkenyl)-sn-glycero-3-phosphoethanolamine. O-1-Alk-1-enyl-2-acyl-sn-glycero-3-phosphoethanolamine + H2O <=> 1-(1-Alkenyl)-sn-glycero-3-phosphoethanolamine + Carboxylate (R07379, EC 3.1.1.4). Catalysed by secretory phospholipase A2: PLA2G12A (141960274), PLA2G10 (141966722), PLA2G1B (141967529), PLA2G3 (141967602), PLA2G12B (141969070), 141969246, 141969361, 141969402, 141971013; phospholipase B1, membrane-associated: PLB1 (141956428); calcium-independent phospholipase A2: PLA2G6 (141959083).
  1-(1-Alkenyl)-sn-glycero-3-phosphoethanolamine => 1-(1-Alkenyl)-sn-glycerol. 1-(1-Alkenyl)-sn-glycero-3-phosphoethanolamine + H2O <=> 1-(1-Alkenyl)-sn-glycerol + Ethanolamine phosphate (R07380, EC 3.1.4.-). Catalysed by ectonucleotide pyrophosphatase/phosphodiesterase family member 6: ENPP6 (141959809).
  1-(1-Alkenyl)-sn-glycero-3-phosphoethanolamine => 1-(1-Alkenyl)-sn-glycero-3-phosphate. 1-(1-Alkenyl)-sn-glycero-3-phosphoethanolamine + H2O <=> 1-(1-Alkenyl)-sn-glycero-3-phosphate + Ethanolamine (R07388, EC 3.1.4.39). Catalysed by ectonucleotide pyrophosphatase/phosphodiesterase family member 2: ENPP2 (141956781); lysophospholipase D: GDPD1 (141968383).
  O-1-Alk-1-enyl-2-acyl-sn-glycero-3-phosphoethanolamine <=> 1-Alkenyl-2-acylglycerol. O-1-Alk-1-enyl-2-acyl-sn-glycero-3-phosphoethanolamine + CMP <=> 1-Alkenyl-2-acylglycerol + CDP-ethanolamine (R07384, EC 2.7.8.1). Catalysed by choline/ethanolamine phosphotransferase: CEPT1 (141969472).
  O-1-Alk-1-enyl-2-acyl-sn-glycero-3-phosphoethanolamine => 2-Acyl-1-(1-alkenyl)-sn-glycero-3-phosphate. O-1-Alk-1-enyl-2-acyl-sn-glycero-3-phosphoethanolamine + H2O <=> 2-Acyl-1-(1-alkenyl)-sn-glycero-3-phosphate + Ethanolamine (R07385, EC 3.1.4.4). Catalysed by phospholipase D1/2: PLD1 (141962938); phospholipase D3/4: PLD4 (141961949), PLD3 (141974058).
  1-Alkyl-2-acetyl-sn-glycerol => 2-Acetyl-1-alkyl-sn-glycero-3-phosphocholine. CDP-choline + 1-Alkyl-2-acetyl-sn-glycerol <=> CMP + 2-Acetyl-1-alkyl-sn-glycero-3-phosphocholine (R04321, EC 2.7.8.2). Catalysed by choline/ethanolamine phosphotransferase: CEPT1.
  2-Acetyl-1-alkyl-sn-glycero-3-phosphocholine => 1-Organyl-2-lyso-sn-glycero-3-phosphocholine. 2-Acetyl-1-alkyl-sn-glycero-3-phosphocholine + H2O <=> 1-Organyl-2-lyso-sn-glycero-3-phosphocholine + Acetate (R04452, EC 3.1.1.47). Catalysed by platelet-activating factor acetylhydrolase IB subunit beta/gamma: PAFAH1B2 (141970717).
  1-Organyl-2-lyso-sn-glycero-3-phosphocholine => 2-Acetyl-1-alkyl-sn-glycero-3-phosphocholine. Acetyl-CoA + 1-Organyl-2-lyso-sn-glycero-3-phosphocholine <=> CoA + 2-Acetyl-1-alkyl-sn-glycero-3-phosphocholine (R03437, EC 2.3.1.67). Catalysed by lysophosphatidylcholine acyltransferase / lyso-PAF acetyltransferase: LPCAT1 (141957611), LPCAT2 (141963827).
  1-Organyl-2-lyso-sn-glycero-3-phosphocholine => 1-Radyl-2-acyl-sn-glycero-3-phosphocholine. Acyl-CoA + 1-Organyl-2-lyso-sn-glycero-3-phosphocholine <=> CoA + 1-Radyl-2-acyl-sn-glycero-3-phosphocholine (R03438, EC 2.3.1.23). Catalysed by lysophosphatidylcholine acyltransferase / lyso-PAF acetyltransferase: LPCAT1, LPCAT2.
  1-Radyl-2-acyl-sn-glycero-3-phosphocholine => 1-Organyl-2-lyso-sn-glycero-3-phosphocholine. 1-Radyl-2-acyl-sn-glycero-3-phosphocholine + H2O <=> 1-Organyl-2-lyso-sn-glycero-3-phosphocholine + Carboxylate (R07387, EC 3.1.1.4). Catalysed by secretory phospholipase A2: PLA2G12A, PLA2G10, PLA2G1B, PLA2G3, PLA2G12B, 141969246, 141969361, 141969402, 141971013; phospholipase B1, membrane-associated: PLB1; calcium-independent phospholipase A2: PLA2G6.
  2-Acyl-1-alkyl-sn-glycero-3-phosphate => 1-Alkyl-2-acylglycerol. 2-Acyl-1-alkyl-sn-glycero-3-phosphate + H2O <=> 1-Alkyl-2-acylglycerol + Orthophosphate (R04162, EC 3.1.3.4). Catalysed by phospholipid phosphatase: PLPP3 (141960533), PLPP2 (141970874), PLPP1 (141973941).
  1-Alkyl-2-acylglycerol => 1-Alkyl-2-acylglycerophosphoethanolamine. CDP-ethanolamine + 1-Alkyl-2-acylglycerol <=> CMP + 1-Alkyl-2-acylglycerophosphoethanolamine (R06364, EC 2.7.8.1). Catalysed by choline/ethanolamine phosphotransferase: CEPT1.
  1-Alkyl-2-acylglycerophosphoethanolamine => O-1-Alk-1-enyl-2-acyl-sn-glycero-3-phosphoethanolamine. 1-Alkyl-2-acylglycerophosphoethanolamine + 2 Ferrocytochrome b5 + Oxygen + 2 H+ <=> O-1-Alk-1-enyl-2-acyl-sn-glycero-3-phosphoethanolamine + 2 Ferricytochrome b5 + 2 H2O (R04571, EC 1.14.19.77). Catalysed by plasmanylethanolamine desaturase: PEDS1 (141967132).
  1-Alkyl-2-acylglycerol => 1-Radyl-2-acyl-sn-glycero-3-phosphocholine. 1-Alkyl-2-acylglycerol + CDP-choline <=> 1-Radyl-2-acyl-sn-glycero-3-phosphocholine + CMP (R07389, EC 2.7.8.2). Catalysed by choline/ethanolamine phosphotransferase: CEPT1.
  Acylglycerone phosphate => O-Alkylglycerone phosphate. Acylglycerone phosphate + Long-chain alcohol <=> O-Alkylglycerone phosphate + Long-chain acid anion (R04311, EC 2.5.1.26). Catalysed by alkyldihydroxyacetonephosphate synthase: AGPS (141962262).

[Modules complete in this genome]
  Sulfoglycolipids biosynthesis, ceramide/1-alkyl-2-acylglycerol => sulfatide/seminolipid (M00067)
